L-proline degradation into L-glutamate in Billgrantia tianxiuensis

Class: Amino-acid degradation. Proteins placed by automatic annotation (unreviewed entries).

Sub-pathway: L-glutamate from L-proline
Step 2 of 2: L-glutamate gamma-semialdehyde dehydrogenase (EC 1.2.1.88); proline dehydrogenase (EC 1.5.5.2). Genes: putA (EKK97_15650, A0A6I6SQ47)
  L-glutamate 5-semialdehyde + NAD(+) + H2O = L-glutamate + NADH + 2 H(+) [RHEA:30235]
  L-proline + a quinone = (S)-1-pyrroline-5-carboxylate + a quinol + H(+) [RHEA:23784]
